Isoprenoid biosynthesis in Haploplasma axanthum NCTC10138

Genome GCF_900660745.1 (Mycoplasmota); 4 of 18 orthologous groups present.

- GpsA, Glycerol-3-phosphate dehydrogenase (COG0240; EC 1.1.1.94): EXC62_RS05275 (WP_052589651.1, 333 aa)
- ERG12, Mevalonate kinase (COG1577; EC 2.7.1.36): EXC62_RS01715 (WP_026390091.1, 316 aa), EXC62_RS06925 (WP_162140083.1, 326 aa)
- MVD1, Mevalonate pyrophosphate decarboxylase (COG3407; EC 4.1.1.33): EXC62_RS01720 (WP_035375565.1, 311 aa)
- LldD, Isopentenyl-diphosphate delta-isomerase (COG1304; EC 5.3.3.2): EXC62_RS06920 (WP_084156601.1, 322 aa)
Not found in this genome: GlpA (COG0578), DAK1 (COG2376), GldA (COG0371), PksG (COG3425), HMG1 (COG1257), ERG8 (COG3890), Idi (COG1443), Dxr (COG0743), IspA (COG0142), IspD (COG1211), IspE (COG1947), IspF (COG0245), IspG (COG0821), IspH (COG0761)
